Organism: Marinobacter algicola DG893. Proteins placed by automatic annotation (unreviewed entries).

Member: 3-hydroxyisobutyrate dehydrogenase (EC 1.1.1.31). Genes: MDG893_16272 (A6EXM9)
  3-hydroxy-2-methylpropanoate + NAD(+) = 2-methyl-3-oxopropanoate + NADH + H(+) [RHEA:17681]

Pathway: L-valine degradation (amino-acid degradation) in Marinobacter algicola DG893.
